Organism: Oryza brachyantha
Source: MapMan bin assignment (PLAZA 5.0)

H/ACA small nucleolar ribonucleoprotein (snoRNP) complex (5):
LOC102701427, LOC102702513, OB02G31630, OB05G29570, OB07G29060

Pseudouridine synthase (1):
LOC102708875

MapMan bin: Protein biosynthesis > ribosome biogenesis > rRNA biosynthesis > post-transcriptional rRNA modification > pseudouridylation
Identifier: 17.1.1.2.2
Parent bin: Protein biosynthesis > ribosome biogenesis > rRNA biosynthesis > post-transcriptional rRNA modification
Child terms with annotated genes: Protein biosynthesis > ribosome biogenesis > rRNA biosynthesis > post-transcriptional rRNA modification > pseudouridylation > H/ACA small nucleolar ribonucleoprotein (snoRNP) rRNA pseudouridylation complex (5); Protein biosynthesis > ribosome biogenesis > rRNA biosynthesis > post-transcriptional rRNA modification > pseudouridylation > rRNA pseudouridine synthase (RsuA) (1)
